azathioprine pharmacodynamics pathway
Sus scrofa, Rat Genome Database Pathway Ontology annotations

The pathway of azathioprine-target interaction and of the biochemical or physiological responses to drug. It is an immunosupressive drug that inhibits DNA synthesis. Genetic variations can cause differences in the response of the organism to the drug.

Identifier: PW:0002203
Parent terms: is a azathioprine drug pathway
Evidence codes: ISO sequence orthology

Genes annotated directly: ISO from SMPDB (47):
AOX1, SLC28A3, HPRT1, TPMT, ADA, ENTPD5, NT5C2, GMPR, ATAD1, GUK1, PNP, APRT, GUCY1B1, GMPS, SLC29A2, ADSL, IMPDH1, AMPD1, NME6, ENTPD8, ADK, GART, ABCC5, PRPS1L1, GUCY1A2,
RAC1, NUDT5, SLC29A1, ADCY10, AK1, PPAT, PDE4D, XDH, RRM2, DGUOK, ITPA, LOC100152536, PAICS, RRM1, ATIC, PDE10A, TXN, SLC28A2, PFAS, NUDT2, GDA, ADSS2
